Pathway: Pentose phosphate pathway - Caenibius tardaugens
KEGG pathway ntd00030
Organism: Caenibius tardaugens (Prokaryotes > Bacteria > Alphaproteobacteria > Caenibius)
Projected from a reference pathway through KEGG orthologs, so not all of it need apply to this organism.
Class: Metabolism > Carbohydrate metabolism

Pentose phosphate pathway, non-oxidative phase, fructose-6P => ribose-5P (module M00007, complete in this genome)
Step 1: D-Fructose 6-phosphate + D-Glyceraldehyde 3-phosphate <=> D-Erythrose 4-phosphate + D-Xylulose 5-phosphate (R01067, EC 2.2.1.1). Catalysed by transketolase: tkt (EGO55_16705).
Step 2: D-Erythrose 4-phosphate + D-Fructose 6-phosphate <=> Sedoheptulose 7-phosphate + D-Glyceraldehyde 3-phosphate. Sedoheptulose 7-phosphate + D-Glyceraldehyde 3-phosphate <=> D-Erythrose 4-phosphate + D-Fructose 6-phosphate (R08575, EC 2.2.1.2). Catalysed by transaldolase: fsa (EGO55_00425).
Step 3: Sedoheptulose 7-phosphate + D-Glyceraldehyde 3-phosphate <=> D-Ribose 5-phosphate + D-Xylulose 5-phosphate (R01641, EC 2.2.1.1). Catalysed by transketolase: tkt.
Step 4: D-Xylulose 5-phosphate <=> D-Ribulose 5-phosphate. D-Ribulose 5-phosphate <=> D-Xylulose 5-phosphate (R01529, EC 5.1.3.1). Catalysed by ribulose-phosphate 3-epimerase: EGO55_09330.
Step 5: D-Ribulose 5-phosphate <=> D-Ribose 5-phosphate. D-Ribose 5-phosphate <=> D-Ribulose 5-phosphate (R01056, EC 5.3.1.6). Catalysed by ribose 5-phosphate isomerase B: rpiB (EGO55_17920).

Entner-Doudoroff pathway, glucose-6P => glyceraldehyde-3P + pyruvate (module M00008, complete in this genome)
Step 1: beta-D-Glucose 6-phosphate => D-Glucono-1,5-lactone 6-phosphate. beta-D-Glucose 6-phosphate + NADP+ <=> D-Glucono-1,5-lactone 6-phosphate + NADPH + H+ (R02736, EC 1.1.1.363, 1.1.1.49). Catalysed by glucose-6-phosphate 1-dehydrogenase: zwf (EGO55_12580).
Step 2: D-Glucono-1,5-lactone 6-phosphate => 6-Phospho-D-gluconate. D-Glucono-1,5-lactone 6-phosphate + H2O <=> 6-Phospho-D-gluconate (R02035, EC 3.1.1.31). Catalysed by 6-phosphogluconolactonase: EGO55_07435.
Step 3: 6-Phospho-D-gluconate => 2-Dehydro-3-deoxy-6-phospho-D-gluconate. 6-Phospho-D-gluconate <=> 2-Dehydro-3-deoxy-6-phospho-D-gluconate + H2O (R02036, EC 4.2.1.12). Catalysed by phosphogluconate dehydratase: EGO55_12575.
Step 4: 2-Dehydro-3-deoxy-6-phospho-D-gluconate <=> D-Glyceraldehyde 3-phosphate + Pyruvate (R05605, EC 4.1.2.14). Catalysed by 2-dehydro-3-deoxyphosphogluconate aldolase / (4S)-4-hydroxy-2-oxoglutarate aldolase: eda (EGO55_12565).

Pentose phosphate pathway (Pentose phosphate cycle) (module M00004, partly present)
Step 1: beta-D-Glucose 6-phosphate => D-Glucono-1,5-lactone 6-phosphate. Reaction R02736 (zwf), as in step 1 of module M00008. Alternatively: beta-D-Glucose 6-phosphate + NAD+ <=> D-Glucono-1,5-lactone 6-phosphate + NADH + H+ (R10907, EC 1.1.1.363). Catalysed by glucose-6-phosphate 1-dehydrogenase: zwf.
Step 2: D-Glucono-1,5-lactone 6-phosphate => 6-Phospho-D-gluconate. Reaction R02035 (EGO55_07435), as in step 2 of module M00008.
Step 3: 6-Phospho-D-gluconate => D-Ribulose 5-phosphate. Reaction R01528 or R10221. No gene is listed for this step.
Step 4: D-Ribulose 5-phosphate <=> D-Xylulose 5-phosphate. Reaction R01529 (EGO55_09330), as in step 4 of module M00007.
Step 5: From the product of step 3: D-Ribulose 5-phosphate <=> D-Ribose 5-phosphate. Reaction R01056 (rpiB), as in step 5 of module M00007.
Step 6: D-Ribose 5-phosphate + D-Xylulose 5-phosphate <=> Sedoheptulose 7-phosphate + D-Glyceraldehyde 3-phosphate. Reaction R01641 (tkt), as in step 3 of module M00007.
Step 7: Sedoheptulose 7-phosphate + D-Glyceraldehyde 3-phosphate <=> D-Erythrose 4-phosphate + D-Fructose 6-phosphate. Reaction R08575 (fsa), as in step 2 of module M00007.
Step 8: D-Erythrose 4-phosphate + D-Xylulose 5-phosphate <=> D-Fructose 6-phosphate + D-Glyceraldehyde 3-phosphate. Reaction R01067 (tkt), as in step 1 of module M00007.
Step 9: D-Fructose 6-phosphate <=> alpha-D-Glucose 6-phosphate. alpha-D-Glucose 6-phosphate <=> D-Fructose 6-phosphate (R13199, EC 5.3.1.9). Catalysed by glucose-6-phosphate isomerase: EGO55_02035.
Step 10: alpha-D-Glucose 6-phosphate <=> beta-D-Glucose 6-phosphate (R02739, EC 5.3.1.9). Catalysed by glucose-6-phosphate isomerase: EGO55_02035.

Further reactions
- D-Fructose 6-phosphate => D-Fructose 1,6-bisphosphate. ATP + D-Fructose 6-phosphate <=> ADP + D-Fructose 1,6-bisphosphate (R00756, EC 2.7.1.11). Catalysed by 6-phosphofructokinase 2: EGO55_12140, EGO55_17310.
- D-Fructose 1,6-bisphosphate <=> D-Glyceraldehyde 3-phosphate. D-Fructose 1,6-bisphosphate <=> Glycerone phosphate + D-Glyceraldehyde 3-phosphate (R01068, EC 4.1.2.13). Catalysed by fructose-bisphosphate aldolase, class I: EGO55_16725.
- D-Ribose 5-phosphate <=> 5-Phospho-alpha-D-ribose 1-diphosphate. ATP + D-Ribose 5-phosphate <=> AMP + 5-Phospho-alpha-D-ribose 1-diphosphate (R01049, EC 2.7.6.1). Catalysed by ribose-phosphate pyrophosphokinase: EGO55_08045, prs (EGO55_17285).
- D-Fructose 1,6-bisphosphate => D-Fructose 6-phosphate. D-Fructose 1,6-bisphosphate + H2O <=> D-Fructose 6-phosphate + Orthophosphate (R00762, EC 3.1.3.11). Catalysed by fructose-1,6-bisphosphatase II / sedoheptulose-1,7-bisphosphatase: glpX (EGO55_08050).
- alpha-D-Glucose 6-phosphate <=> beta-D-Fructose 6-phosphate (R02740, EC 5.3.1.9). Catalysed by glucose-6-phosphate isomerase: EGO55_02035.
- D-Glucono-1,5-lactone => D-Gluconic acid. D-Glucono-1,5-lactone + H2O <=> D-Gluconic acid (R01519, EC 3.1.1.17). Catalysed by gluconolactonase: EGO55_14250.
- D-Ribose <=> D-Ribose 5-phosphate. ATP + D-Ribose <=> ADP + D-Ribose 5-phosphate (R01051, EC 2.7.1.15). Catalysed by ribokinase: EGO55_04650.
- Deoxyribose <=> 2-Deoxy-D-ribose 5-phosphate. 2-Deoxy-D-ribose 5-phosphate + ADP <=> Deoxyribose + ATP (R02750, EC 2.7.1.15). Catalysed by ribokinase: EGO55_04650.
- D-Glucose => D-Glucono-1,5-lactone. D-Glucose + Ubiquinone <=> D-Glucono-1,5-lactone + Ubiquinol (R06620, EC 1.1.5.2). Catalysed by quinoprotein glucose dehydrogenase: EGO55_03320, EGO55_03540, EGO55_06040, EGO55_14555.

Modules complete in this genome
- PRPP biosynthesis, ribose-5P => PRPP (M00005)
- Pentose phosphate pathway, non-oxidative phase, fructose-6P => ribose-5P (M00007)
- Entner-Doudoroff pathway, glucose-6P => glyceraldehyde-3P + pyruvate (M00008)
